Protein biosynthesis > translation initiation > Pre-Initiation Complex (PIC) module > eIF2 Met-tRNA binding factor activity > eIF2 Met-tRNA binding factor complex > component eIF2-beta
Davidia involucrata, MapMan bin assignment (PLAZA 5.0)

Identifier: 17.4.1.2.1.2
Parent bin: Protein biosynthesis > translation initiation > Pre-Initiation Complex (PIC) module > eIF2 Met-tRNA binding factor activity > eIF2 Met-tRNA binding factor complex

Genes assigned to this bin (3):
- Dinv12286
- Dinv25356
- Dinv28739
